# Phenazine biosynthesis - Methylobacterium currus
KEGG pathway mee00405
Organism: Methylobacterium currus (Prokaryotes > Bacteria > Alphaproteobacteria > Methylobacterium)
Projected from a reference pathway through KEGG orthologs, so not all of it need apply to this organism.
Class: Metabolism > Biosynthesis of other secondary metabolites

Reactions:
  (5S,6S)-6-Amino-5-hydroxycyclohexa-1,3-diene-1-carboxylate <=> (1R,6S)-6-Amino-5-oxocyclohex-2-ene-1-carboxylate (R09707, EC 5.3.3.17). Catalysed by trans-2,3-dihydro-3-hydroxyanthranilate isomerase: DA075_16885.
  5-Methylphenazine-1-carboxylate => Pyocyanine. 5-Methylphenazine-1-carboxylate + NADH + Oxygen <=> Pyocyanine + NAD+ + CO2 + H2O (R11346, EC 1.14.13.218). Catalysed by 5-methylphenazine-1-carboxylate 1-monooxygenase: DA075_24315.
  Chorismate => Anthranilate. Chorismate + L-Glutamine <=> Anthranilate + Pyruvate + L-Glutamate (R00986, EC 4.1.3.27). Catalysed by anthranilate synthase component I: trpE (DA075_03880); anthranilate synthase component II: DA075_20190.
  Phenazine-1-carboxylate => 1-Hydroxyphenazine. Phenazine-1-carboxylate + NADH + Oxygen + H+ <=> 1-Hydroxyphenazine + NAD+ + CO2 + H2O (R11578, EC 1.14.13.218). Catalysed by 5-methylphenazine-1-carboxylate 1-monooxygenase: DA075_24315.
